MapMan bin: RNA processing > organelle machinery > pre-mRNA splicing > mitochondrial RNA splicing > group-II intron splicing > splicing factor (MISF74)
Species: Solanum tuberosum
Database: MapMan bin assignment (PLAZA 5.0)
Identifier: 16.11.4.2.1.12
Parent bin: RNA processing > organelle machinery > pre-mRNA splicing > mitochondrial RNA splicing > group-II intron splicing

Genes assigned to this bin (1):
- LOC102603919 (pentatricopeptide repeat-containing protein At4g01400, mitochondrial)
